VANGL2
Organism: Ovis aries

Ligands in cell-cell communication lists:
1. WNT5A: listed by ConnectomeDB2025; inferred from the human pair; PMID 21316585